FMN biosynthesis in Amnibacterium kyonggiense

Class: Cofactor biosynthesis. Proteins placed by automatic annotation (unreviewed entries).

Sub-pathway: FMN from riboflavin (ATP route)
Step 1 of 1: riboflavin kinase (EC 2.7.1.26); FAD synthase (EC 2.7.7.2). Genes: CLV52_2832 (A0A4R7FGD1)
  riboflavin + ATP = FMN + ADP + H(+) [RHEA:14357]
  FMN + ATP + H(+) = FAD + diphosphate [RHEA:17237]
